Organism: Methylophilales bacterium HTCC2181. Proteins placed by automatic annotation (unreviewed entries).

Sub-pathway: heme O from protoheme
Step 1 of 1: heme o synthase (EC 2.5.1.141). Genes: ctaB (MB2181_06260, A0P7Z9)
  heme b + (2E,6E)-farnesyl diphosphate + H2O = Fe(II)-heme o + diphosphate [RHEA:28070]

Pathway: heme O biosynthesis (porphyrin-containing compound metabolism) in Methylophilales bacterium HTCC2181.
